One subsystem of Gemmobacter-aquarius (paromita98/RECONSTRUCTION-OF-GENOME-SCALE-METABOLIC-MODEL), a genome-scale metabolic model of Paragemmobacter aquarius: 36 reactions and 10 genes.

reaction | equation | compartment | EC | gene rule | PMID
ATP phosphohydrolase (protein-secreting) | H2O + ATP => Phosphate + H+ + ADP | cytosol | 7.1.2.2, 3.6.3.14 | NZ_CP028918_1_3313192_3311657 or NZ_CP028918_1_2330480_2329434 or NZ_CP028918_1_2376859_2375867 or NZ_CP028918_1_2503734_2502805 or NZ_CP028918_1_2524632_2525717 or NZ_CP028918_1_469395_470141 or NZ_CP028918_1_719633_720517 or NZ_CP028919_1_178914_180533 | -
ATP:2'-deoxy-5-hydroxymethylcytidine-5'-diphosphate phosphotransferase | ATP + 2'-Deoxy-5-hydroxymethylcytidine-5'-diphosphate <=> ADP + 2'-Deoxy-5-hydroxymethylcytidine-5'-triphosphate | cytosol | 2.7.4.6 | NZ_CP028918_1_1861763_1861344 | -
ATP:UDP phosphotransferase | ATP + UDP <=> ADP + UTP | cytosol | 2.7.4.6 | NZ_CP028918_1_1861763_1861344 | -
UTP phosphohydrolase | H2O + UTP => Phosphate + H+ + UDP | cytosol | 3.6.1.15 | - | -
ATP:GDP phosphotransferase | ATP + GDP <=> ADP + GTP | cytosol | 2.7.4.6 | NZ_CP028918_1_1861763_1861344 | -
GTP phosphohydrolase (vesicle-releasing) | H2O + GTP => Phosphate + H+ + GDP | cytosol | 3.6.1.15 | - | -
Thiamin diphosphate phosphohydrolase | H2O + TPP => Phosphate + 2 H+ + Thiamine phosphate | cytosol | 3.6.1.15 | - | -
nucleoside-triphosphatase (XTP) | H2O + XTP => Phosphate + H+ + XDP | cytosol | 3.6.1.15 | - | -
ATP:nucleoside-diphosphate phosphotransferase | ATP + NDP <=> ADP + NTP | cytosol | 2.7.4.6 | NZ_CP028918_1_1861763_1861344 | -
NTP phosphohydrolase | H2O + NTP => Phosphate + H+ + NDP | cytosol | 3.6.1.15 | - | -
CTP phosphohydrolase | H2O + CTP => Phosphate + H+ + CDP | cytosol | 3.6.1.15 | - | -
ATP:CDP phosphotransferase | ATP + CDP <=> ADP + CTP | cytosol | 2.7.4.6 | NZ_CP028918_1_1861763_1861344 | -
2'-Deoxycytidine diphosphate:oxidized-thioredoxin 2'-oxidoreductase | CDP + trdrd => H2O + dCDP + trdox | cytosol | 1.17.4.1 | - | -
ATP:dCDP phosphotransferase | ATP + dCDP <=> ADP + dCTP | cytosol | 2.7.4.6 | NZ_CP028918_1_1861763_1861344 | -
dCTP aminohydrolase (dUMP-forming) | 2 H2O + dCTP => PPi + H+ + NH3 + dUMP | cytosol | 3.5.4.30 | - | -
ATP:dUMP phosphotransferase | H+ + ATP + dUMP <=> ADP + dUDP | cytosol | 2.7.4.12, 2.7.4.13, 2.7.4.9 | - | -
ATP:dUDP phosphotransferase | ATP + dUDP <=> ADP + dUTP | cytosol | 2.7.4.6 | NZ_CP028918_1_1861763_1861344 | -
dUTP nucleotidohydrolase | H2O + dUTP => Phosphate + H+ + dUDP | cytosol | 3.6.1.15 | - | -
5,10-Methylenetetrahydrofolate:dUMP C-methyltransferase | 5-10-Methylenetetrahydrofolate + dUMP => Dihydrofolate + dTMP | cytosol | 2.1.1.45 | NZ_CP028918_1_767863_768639 | -
ATP:dTMP phosphotransferase | H+ + ATP + dTMP <=> ADP + dTDP | cytosol | 2.7.4.12, 2.7.4.13, 2.7.4.9 | - | -
ATP:dTDP phosphotransferase | ATP + dTDP <=> ADP + TTP | cytosol | 2.7.4.6 | NZ_CP028918_1_1861763_1861344 | -
NUCLEOSIDE-TRIPHOSPHATASE-RXN | H2O + TTP => Phosphate + H+ + dTDP | cytosol | 3.6.1.15 | - | -
TMDSf | 5-10-Methylenetetrahydrofolate + dUMP + FMNH2 <=> H+ + FMN + Tetrahydrofolate + dTMP | cytosol | 2.1.1.45 | NZ_CP028918_1_767863_768639 | -
nucleoside triphosphate phosphohydrolase | H2O + dCTP => Phosphate + H+ + dCDP | cytosol | 3.6.1.15 | - | -
2'-Deoxyribonucleoside diphosphate:oxidized-thioredoxin 2'-oxidoreductase | H2O + trdox + 2'-Deoxyribonucleoside diphosphate <=> trdrd + Ribonucleoside diphosphate | cytosol | 1.17.4.1 | - | -
2'-Deoxyadenosine 5'-diphosphate:oxidized-thioredoxin 2'-oxidoreductase | ADP + trdrd => H2O + dADP + trdox | cytosol | 1.17.4.1 | - | -
ATP:dADP phosphotransferase | ATP + dADP <=> ADP + dATP | cytosol | 2.7.4.6 | NZ_CP028918_1_1861763_1861344 | -
nucleoside triphosphate phosphohydrolase | H2O + dATP => Phosphate + H+ + dADP | cytosol | 3.6.1.15 | - | -
2'-Deoxyguanosine 5'-diphosphate:oxidized-thioredoxin 2'-oxidoreductase | GDP + trdrd => H2O + dGDP + trdox | cytosol | 1.17.4.1 | - | -
ATP:dGDP phosphotransferase | ATP + dGDP <=> ADP + dGTP | cytosol | 2.7.4.6 | NZ_CP028918_1_1861763_1861344 | -
nucleoside triphosphate phosphohydrolase | H2O + dGTP => Phosphate + H+ + dGDP | cytosol | 3.6.1.15 | - | -
2'-Deoxyuridine 5'-diphosphate:oxidized-thioredoxin 2'-oxidoreductase | UDP + trdrd => H2O + dUDP + trdox | cytosol | 1.17.4.1 | - | -
ITP phosphohydrolase | H2O + ITP => Phosphate + H+ + IDP | cytosol | 3.6.1.15 | - | -
ATP:IDP phosphotransferase | ATP + IDP <=> ADP + ITP | cytosol | 2.7.4.6 | NZ_CP028918_1_1861763_1861344 | -
ATP:dIDP phosphotransferase | ATP + dIDP <=> ADP + dITP | cytosol | 2.7.4.6 | NZ_CP028918_1_1861763_1861344 | -
nucleoside-triphosphatase (dITP) | H2O + dITP => Phosphate + H+ + dIDP | cytosol | 3.6.1.15 | - | -

Genes: NZ_CP028918_1_3313192_3311657, NZ_CP028918_1_2330480_2329434, NZ_CP028918_1_2376859_2375867, NZ_CP028918_1_2503734_2502805, NZ_CP028918_1_2524632_2525717, NZ_CP028918_1_469395_470141, NZ_CP028918_1_719633_720517, NZ_CP028919_1_178914_180533, NZ_CP028918_1_1861763_1861344, NZ_CP028918_1_767863_768639

Subsystem: pyrimidine deoxyribonucleotides de novo biosynthesis IV